Cell cycle organisation > mitosis and meiosis > sister chromatid separation > cohesin establishment > cohesin cofactor (PDS5)
Anthoceros agrestis, MapMan bin assignment (PLAZA 5.0)

Identifier: 13.3.4.3.2
Parent bin: Cell cycle organisation > mitosis and meiosis > sister chromatid separation > cohesin establishment

Genes assigned to this bin (1):
- AagrBONN_evm.TU.Sc2ySwM_344.2222
